Organism: Gimesia alba. Proteins placed by automatic annotation (unreviewed entries).

Member: thymidylate synthase (FAD) (EC 2.1.1.148). Genes: thyX (Pan241w_54020, A0A517RN81)
  dUMP + (6R)-5,10-methylene-5,6,7,8-tetrahydrofolate + NADPH + H(+) = dTMP + (6S)-5,6,7,8-tetrahydrofolate + NADP(+) [RHEA:29043]

Pathway: dTTP biosynthesis (pyrimidine metabolism) in Gimesia alba.
